Porphyrin metabolism - Guillardia theta
KEGG pathway gtt00860
Organism: Guillardia theta (Eukaryotes > Protists > other Eukaryota > Cryptomonads)
Genes are placed on KEGG's reference pathway by orthology. The organism may not use every step.
Class: Metabolism > Metabolism of cofactors and vitamins

Heme biosynthesis, plants and bacteria, glutamate => heme (module M00121, partly present):
1) L-Glutamate => L-Glutamyl-tRNA(Glu). tRNA(Glu) + L-Glutamate + ATP <=> L-Glutamyl-tRNA(Glu) + Diphosphate + AMP (R05578, EC 6.1.1.17). Catalysed by glutamyl-tRNA synthetase: GUITHDRAFT_113021, GUITHDRAFT_150485.
2) L-Glutamyl-tRNA(Glu) => (S)-4-Amino-5-oxopentanoate. L-Glutamyl-tRNA(Glu) + NADPH + H+ <=> (S)-4-Amino-5-oxopentanoate + tRNA(Glu) + NADP+ (R04109, EC 1.2.1.70). Catalysed by glutamyl-tRNA reductase: GUITHDRAFT_115635, GTR2 (GUITHDRAFT_160073).
3) (S)-4-Amino-5-oxopentanoate => 5-Aminolevulinate. Reaction R02272. No gene is listed for this step.
4) 5-Aminolevulinate => Porphobilinogen. 2 5-Aminolevulinate <=> Porphobilinogen + 2 H2O (R00036, EC 4.2.1.24). Catalysed by porphobilinogen synthase: GUITHDRAFT_160911.
5) Porphobilinogen => Hydroxymethylbilane. 4 Porphobilinogen + H2O <=> Hydroxymethylbilane + 4 Ammonia (R00084, EC 2.5.1.61). Catalysed by hydroxymethylbilane synthase: GUITHDRAFT_162740.
6) Hydroxymethylbilane => Uroporphyrinogen III. Hydroxymethylbilane <=> Uroporphyrinogen III + H2O (R03165, EC 4.2.1.75). Catalysed by uroporphyrinogen-III synthase: HemD/UroS (GUITHDRAFT_70083).
7) Uroporphyrinogen III => Coproporphyrinogen III. Uroporphyrinogen III <=> Coproporphyrinogen III + 4 CO2 (R03197, EC 4.1.1.37). Catalysed by uroporphyrinogen decarboxylase: GUITHDRAFT_154354, GUITHDRAFT_76641.
8) Coproporphyrinogen III => Protoporphyrinogen IX. Coproporphyrinogen III + Oxygen <=> Protoporphyrinogen IX + 2 CO2 + 2 H2O (R03220, EC 1.3.3.3). Catalysed by coproporphyrinogen III oxidase: GUITHDRAFT_164330, CPOX (GUITHDRAFT_181316), GUITHDRAFT_88140.
9) Protoporphyrinogen IX => Protoporphyrin. Protoporphyrinogen IX + 3 Oxygen <=> Protoporphyrin + 3 Hydrogen peroxide (R03222, EC 1.3.3.4). Catalysed by protoporphyrinogen/coproporphyrinogen III oxidase: GUITHDRAFT_98119.
10) Protoporphyrin => Heme. Protoporphyrin + Fe2+ <=> Heme + 2 H+ (R00310, EC 4.98.1.1). Catalysed by protoporphyrin/coproporphyrin ferrochelatase: GUITHDRAFT_157086, GUITHDRAFT_159124.

Heme biosynthesis, bacteria, glutamyl-tRNA => coproporphyrin III => heme (module M00926, partly present):
1) L-Glutamyl-tRNA(Glu) => (S)-4-Amino-5-oxopentanoate. Reaction R04109 (GUITHDRAFT_115635, GTR2), as in step 2 of module M00121.
2) (S)-4-Amino-5-oxopentanoate => 5-Aminolevulinate. Reaction R02272. No gene is listed for this step.
3) 5-Aminolevulinate => Porphobilinogen. Reaction R00036 (GUITHDRAFT_160911), as in step 4 of module M00121.
4) Porphobilinogen => Hydroxymethylbilane. Reaction R00084 (GUITHDRAFT_162740), as in step 5 of module M00121.
5) Hydroxymethylbilane => Uroporphyrinogen III. Reaction R03165 (HemD/UroS), as in step 6 of module M00121.
6) Uroporphyrinogen III => Coproporphyrinogen III. Reaction R03197 (GUITHDRAFT_154354, GUITHDRAFT_76641), as in step 7 of module M00121.
7) Coproporphyrinogen III => Coproporphyrin III. Coproporphyrinogen III + 3 Oxygen <=> Coproporphyrin III + 3 Hydrogen peroxide (R04178, EC 1.3.3.15). Catalysed by protoporphyrinogen/coproporphyrinogen III oxidase: GUITHDRAFT_98119.
8) Coproporphyrin III => Fe-coproporphyrin III. Fe-coproporphyrin III + 2 H+ <=> Coproporphyrin III + Fe2+ (R11329, EC 4.99.1.9). Catalysed by protoporphyrin/coproporphyrin ferrochelatase: GUITHDRAFT_157086, GUITHDRAFT_159124.
9) Fe-coproporphyrin III => Heme. Reaction R11522. No gene is listed for this step.

Further reactions:
* Cob(II)yrinate a,c diamide => Adenosyl cobyrinate a,c diamide. 2 ATP + 2 Cob(II)yrinate a,c diamide + [Reduced NADPH---hemoprotein reductase] <=> 2 Triphosphate + 2 Adenosyl cobyrinate a,c diamide + [Oxidized NADPH---hemoprotein reductase] (R12184, EC 2.5.1.17). Catalysed by cob(I)alamin adenosyltransferase: GUITHDRAFT_159882.
* Cob(I)yrinate a,c diamide => Adenosyl cobyrinate a,c diamide. Cob(I)yrinate a,c diamide + ATP <=> Adenosyl cobyrinate a,c diamide + Triphosphate (R05220, EC 2.5.1.17). Catalysed by cob(I)alamin adenosyltransferase: GUITHDRAFT_159882.
* Uroporphyrinogen I => Coproporphyrinogen I. Uroporphyrinogen I <=> Coproporphyrinogen I + 4 CO2 (R04972, EC 4.1.1.37). Catalysed by uroporphyrinogen decarboxylase: GUITHDRAFT_154354, GUITHDRAFT_76641.
* Protoporphyrin => Magnesium protoporphyrin. ATP + Protoporphyrin + Magnesium cation + H2O <=> ADP + Orthophosphate + Magnesium protoporphyrin + 2 H+ (R03877, EC 6.6.1.1). Catalysed by magnesium chelatase subunit H: CHLH (GUITHDRAFT_164999); magnesium chelatase subunit D: ChlD (GUITHDRAFT_160283).
* Magnesium protoporphyrin => Magnesium protoporphyrin monomethyl ester. S-Adenosyl-L-methionine + Magnesium protoporphyrin <=> S-Adenosyl-L-homocysteine + Magnesium protoporphyrin monomethyl ester (R04237, EC 2.1.1.11). Catalysed by magnesium-protoporphyrin O-methyltransferase: ChlM (GUITHDRAFT_166420).
* Protochlorophyllide => Chlorophyllide. Chlorophyllide + NADP+ <=> Protochlorophyllide + NADPH + H+ (R03845, EC 1.3.1.33). Catalysed by protochlorophyllide reductase: Por2 (GUITHDRAFT_67591), POR1 (GUITHDRAFT_85543).
* Chlorophyllide => Chlorophyll a. Chlorophyllide + Phytyl diphosphate <=> Chlorophyll a + Diphosphate (R06284, EC 2.5.1.62). Catalysed by chlorophyll/bacteriochlorophyll a synthase: CHLG (GUITHDRAFT_160205).
* Chlorophyllide b => 7(1)-Hydroxychlorophyllide a. 7(1)-Hydroxychlorophyllide a + NAD+ <=> Chlorophyllide b + NADH + H+ (R08914, EC 1.1.1.294). Catalysed by chlorophyll(ide) b reductase: GUITHDRAFT_74825.
* Bacteriochlorophyllide b => Geranylgeranyl bacteriochlorophyllide b. Bacteriochlorophyllide b + Geranylgeranyl diphosphate <=> Geranylgeranyl bacteriochlorophyllide b + Diphosphate (R11517, EC 2.5.1.133). Catalysed by chlorophyll/bacteriochlorophyll a synthase: CHLG.
* Geranylgeranyl bacteriochlorophyllide b => Bacteriochlorophyll b. Geranylgeranyl bacteriochlorophyllide b + 3 NADPH + 3 H+ <=> Bacteriochlorophyll b + 3 NADP+ (R11518, EC 1.3.1.111). Catalysed by geranylgeranyl diphosphate/geranylgeranyl-bacteriochlorophyllide a reductase: GUITHDRAFT_91519.
* Bacteriochlorophyllide a => Geranylgeranyl bacteriochlorophyllide a. Geranylgeranyl diphosphate + Bacteriochlorophyllide a <=> Geranylgeranyl bacteriochlorophyllide a + Diphosphate (R11514, EC 2.5.1.133). Catalysed by chlorophyll/bacteriochlorophyll a synthase: CHLG.
* Geranylgeranyl bacteriochlorophyllide a => Bacteriochlorophyll a. Bacteriochlorophyll a + 3 NADP+ <=> Geranylgeranyl bacteriochlorophyllide a + 3 NADPH + 3 H+ (R11226, EC 1.3.1.111). Catalysed by geranylgeranyl diphosphate/geranylgeranyl-bacteriochlorophyllide a reductase: GUITHDRAFT_91519.
* Chlorophyllide b => 7(1)-Hydroxychlorophyllide a. 7(1)-Hydroxychlorophyllide a + NADP+ <=> Chlorophyllide b + NADPH + H+ (R08915, EC 1.1.1.294). Catalysed by chlorophyll(ide) b reductase: GUITHDRAFT_74825.
* Chlorophyllide b => Chlorophyll b. Chlorophyllide b + Phytyl diphosphate <=> Chlorophyll b + Diphosphate (R09067, EC 2.5.1.62). Catalysed by chlorophyll/bacteriochlorophyll a synthase: CHLG.
* Chlorophyll b => 7(1)-Hydroxychlorophyll a. 7(1)-Hydroxychlorophyll a + NAD+ <=> Chlorophyll b + NADH + H+ (R09069, EC 1.1.1.294). Catalysed by chlorophyll(ide) b reductase: GUITHDRAFT_74825.
* Chlorophyll b => 7(1)-Hydroxychlorophyll a. 7(1)-Hydroxychlorophyll a + NADP+ <=> Chlorophyll b + NADPH + H+ (R09070, EC 1.1.1.294). Catalysed by chlorophyll(ide) b reductase: GUITHDRAFT_74825.
* Divinylprotochlorophyllide => Divinyl chlorophyllide a. Divinyl chlorophyllide a + NADP+ <=> Divinylprotochlorophyllide + NADPH + H+ (R06286, EC 1.3.1.33). Catalysed by protochlorophyllide reductase: Por2, POR1.
* Divinyl chlorophyllide a => Chlorophyllide. Divinyl chlorophyllide a + NADPH + H+ <=> Chlorophyllide + NADP+ (R06272, EC 1.3.1.75). Catalysed by divinyl chlorophyllide a 8-vinyl-reductase: DVR (GUITHDRAFT_89883).
* Divinylprotochlorophyllide => Protochlorophyllide. Divinylprotochlorophyllide + NADPH + H+ <=> Protochlorophyllide + NADP+ (R06896, EC 1.3.1.75). Catalysed by divinyl chlorophyllide a 8-vinyl-reductase: DVR.
* Fe2+ => Fe3+. Oxygen + 4 Fe2+ + 4 H+ <=> 4 Fe3+ + 2 H2O (R00078, EC 1.16.3.1). Catalysed by ferritin heavy chain: GUITHDRAFT_153592; frataxin: GUITHDRAFT_146273.
* Heme => Cytochrome c. Cytochrome c <=> Apocytochrome c + Heme (R02480, EC 4.4.1.17). Catalysed by cytochrome c heme-lyase: GUITHDRAFT_65435, GUITHDRAFT_73289.
* Heme => Heme O. Heme + H2O + trans,trans-Farnesyl diphosphate <=> Heme O + Diphosphate (R07411, EC 2.5.1.141). Catalysed by heme o synthase: GUITHDRAFT_73866.
* Heme O => Heme A. Heme O + H2O + 2 Acceptor <=> Heme A + 2 Reduced acceptor (R07412, EC 1.17.99.9). Catalysed by heme a synthase: GUITHDRAFT_104486.
* Heme => Biliverdin + Fe2+. Heme + 6 Reduced ferredoxin + 3 Oxygen + 6 H+ <=> Biliverdin + Fe2+ + CO + 6 Oxidized ferredoxin + 3 H2O (R11579, EC 1.14.15.20). Catalysed by heme oxygenase (biliverdin-producing, ferredoxin): GUITHDRAFT_154367, GUITHDRAFT_89115.
* Cob(I)alamin => Cobamide coenzyme. ATP + Cob(I)alamin <=> Triphosphate + Cobamide coenzyme (R01492, EC 2.5.1.17). Catalysed by cob(I)alamin adenosyltransferase: GUITHDRAFT_159882.
* Cobinamide => Adenosyl cobinamide. ATP + Cobinamide <=> Triphosphate + Adenosyl cobinamide (R07268, EC 2.5.1.17). Catalysed by cob(I)alamin adenosyltransferase: GUITHDRAFT_159882.

Other genes on the map:
* [EC:6.6.1.1]
